# Mycolic acid biosynthesis - Campylobacter hepaticus
KEGG pathway chw00074
Organism: Campylobacter hepaticus (Prokaryotes > Bacteria > Campylobacterota > Campylobacter)
The steps and any description are KEGG's general ones. This genome's genes are matched to them by orthology.
Only part of this genome's gene assignments is listed here.
Class: Metabolism > Lipid metabolism

Reactions:
  Malonyl-CoA + Acyl-carrier protein => Malonyl-[acyl-carrier protein]. Malonyl-CoA + Acyl-carrier protein <=> CoA + Malonyl-[acyl-carrier protein] (R01626, EC 2.3.1.39). Catalysed by [acyl-carrier-protein] S-malonyltransferase: fabD (A2J15_005485).
